Protoporphyrin-IX biosynthesis in Candidatus Formimonas warabiya

Class: Porphyrin-containing compound metabolism. Proteins placed by automatic annotation (unreviewed entries).

Sub-pathway: 5-aminolevulinate from L-glutamyl-tRNA(Glu)
Step 1 of 2: glutamyl-tRNA reductase (EC 1.2.1.70). Genes: hemA (DCMF_06470, A0A3G1KPV6), hemA (DCMF_28115, A0A3G1KZZ0)
  (S)-4-amino-5-oxopentanoate + tRNA(Glu) + NADP(+) = L-glutamyl-tRNA(Glu) + NADPH + H(+) [RHEA:12344]
Step 2 of 2: glutamate-1-semialdehyde 2,1-aminomutase (EC 5.4.3.8). Genes: hemL (DCMF_06450, A0A3G1KPV8)
  (S)-4-amino-5-oxopentanoate = 5-aminolevulinate [RHEA:14265]

Sub-pathway: coproporphyrinogen-III from 5-aminolevulinate
Step 1 of 4: porphobilinogen synthase (EC 4.2.1.24). Genes: DCMF_06460 (A0A3G1KPU6)
  2 5-aminolevulinate = porphobilinogen + 2 H2O + H(+) [RHEA:24064]
Step 4 of 4: uroporphyrinogen decarboxylase (EC 4.1.1.37). Genes: hemE (DCMF_13840, A0A3G1L1S5)
  uroporphyrinogen III + 4 H(+) = coproporphyrinogen III + 4 CO2 [RHEA:19865]
